Organism: Cucumis sativus L.
Source: MapMan bin assignment (PLAZA 5.0)

Genes assigned to this bin (1):
- CsaV3_6G008680

MapMan bin: Protein modification > phosphorylation > protein kinase (CDC7)
Identifier: 18.4.10
Parent bin: Protein modification > phosphorylation
